Two-component system - Xylocopilactobacillus apis
KEGG pathway xak02020
Organism: Xylocopilactobacillus apis (Prokaryotes > Bacteria > Bacilli > Xylocopilactobacillus)
Derived from the reference map by orthology, which does not show that the pathway is active here.
Class: Environmental Information Processing > Signal transduction

[Interactions and regulation (reference wiring, genes placed by orthology)]
Bacitracin/Ramoplanin A2/Vancomycin is linked to KIMC2_09860 [liaS] (relation type not given).
KIMC2_09860 [liaS] activates KIMC2_09850 [liaR] by phosphorylation.
KIMC2_09850 [liaR] induces expression of KIMC2_09860 [liaS] and KIMC2_09850 [liaR].
hpk6 activates KIMC2_17230 [desR] by phosphorylation.
KIMC2_11300 [vicK] activates KIMC2_11310 [vicR] by phosphorylation.
Bacitracin is linked to the complex of KIMC2_17900 [braE] + KIMC2_17910 [braD] (relation type not given).
KIMC2_16790 [nisK] activates KIMC2_16800 [nisR] by phosphorylation.
KIMC2_16800 [nisR] induces expression of KIMC2_16790 [nisK] and KIMC2_16800 [nisR].
comD group (comD, plnB_1, plnB_2, KIMC2_15910 [agrC], KIMC2_16620 [agrC]) activates plnC group (plnC, plnD, KIMC2_01140 [agrA], KIMC2_01850 [agrA], KIMC2_15900 [agrA], KIMC2_16610 [agrA]) by phosphorylation.
KIMC2_17900 [braE] activates KIMC2_17920 [braS].
KIMC2_17920 [braS] activates KIMC2_17930 [braR] by phosphorylation.
KIMC2_17930 [braR] induces expression of KIMC2_17910 [braD] and KIMC2_17900 [braE].

[Genes]
KIMC2_03670: phosphate-binding protein [K02040]
KIMC2_11260: serine protease [K04771; EC 3.4.21.107]
KIMC2_11300: PAS domain-containing sensor histidine kinase [K07652; EC 2.7.13.3]
KIMC2_11310: DNA-binding response regulator [K07668]
dnaA (KIMC2_00010): chromosomal replication initiator protein DnaA [K02313]
KIMC2_17900: hypothetical protein [K19084]
KIMC2_17910: ABC transporter ATP-binding protein [K19083]
KIMC2_17920: signal transduction histidine kinase [K19081; EC 2.7.13.3]
KIMC2_17930: DNA-binding response regulator [K19082]
dltA (KIMC2_06140): D-alanine--poly(phosphoribitol) ligase subunit 1 [K03367; EC 6.1.1.13]
dltB (KIMC2_06130): D-alanyl-lipoteichoic acid biosynthesis protein DltB [K03739]
dltC (KIMC2_06120): D-alanine--poly(phosphoribitol) ligase subunit 2 [K14188; EC 6.1.1.13]
dltD (KIMC2_06110): D-alanyl-lipoteichoic acid biosynthesis protein DltD [K03740]
KIMC2_16790: two-component sensor histidine kinase [K20487; EC 2.7.13.3]
KIMC2_16800: DNA-binding response regulator [K20488]
citC (KIMC2_04700): [Citrate [pro-3S]-lyase] ligase [K01910; EC 6.2.1.22]
citD (KIMC2_04710): citrate lyase acyl carrier protein [K01646]
citE (KIMC2_04720): citrate (pro-3S)-lyase subunit beta [K01644; EC 4.1.3.34]
citF (KIMC2_04730): citrate lyase subunit alpha [K01643; EC 2.8.3.10]
citX (KIMC2_04740): holo-ACP synthase CitX [K05964; EC 2.7.7.61]
citG (KIMC2_04750): putative 2-(5''-triphosphoribosyl)-3'-dephosphocoenzyme-A synthase [K05966; EC 2.4.2.52]
mae (KIMC2_04680): malate dehydrogenase [K00027; EC 1.1.1.38]
comD (KIMC2_01860): ATPase [K07706; EC 2.7.13.3]
KIMC2_15910: hypothetical protein [K07706; EC 2.7.13.3]
plnB_1 (KIMC2_16300): histidine kinase [K07706; EC 2.7.13.3]
plnB_2 (KIMC2_16350): histidine kinase [K07706; EC 2.7.13.3]
KIMC2_16620: hypothetical protein [K07706; EC 2.7.13.3]
KIMC2_01140: DNA-binding response regulator [K07707]
KIMC2_01850: putative response regulator [K07707]
plnC (KIMC2_12630): DNA-binding response regulator [K07707]
KIMC2_15900: DNA-binding response regulator [K07707]
plnD (KIMC2_16340): DNA-binding response regulator [K07707]
KIMC2_16610: hypothetical protein [K07707]
hpk6 (KIMC2_17240): two-component sensor histidine kinase [K07778; EC 2.7.13.3]
KIMC2_17230: DNA-binding response regulator [K07693]
KIMC2_09860: sensor histidine kinase [K11617; EC 2.7.13.3]
KIMC2_09850: DNA-binding response regulator [K11618]
KIMC2_09870: hypothetical protein [K11622]
KIMC2_08850: glutamine synthetase [K01915; EC 6.3.1.2]
KIMC2_13520: hypothetical protein [K00626; EC 2.3.1.9]
rpoN (KIMC2_15320): RNA polymerase sigma-54 factor [K03092]
wecB (KIMC2_08910): UDP-N-acetyl glucosamine 2-epimerase [K01791; EC 5.1.3.14]
